Organism: Arabidopsis thaliana
Source: MapMan bin assignment (MapMan store resource 532)

Genes assigned to this bin (1):
- AT3G45880 (2-oxoglutarate (2OG) and Fe(II)-dependent oxygenase superfamily protein)

MapMan bin: Chromatin organisation > post-translational histone modification > histone methylation > JmjC-domain histone demethylase activities > histone demethylase (PKDM13)
Identifier: 12.3.1.4.10
Parent bin: Chromatin organisation > post-translational histone modification > histone methylation > JmjC-domain histone demethylase activities
